Pathway: Terpenoid backbone biosynthesis - Capnocytophaga gingivalis
KEGG pathway cgh00900
Organism: Capnocytophaga gingivalis (Prokaryotes > Bacteria > Bacteroidota > Capnocytophaga)
Genes are placed on KEGG's reference pathway by orthology. The organism may not use every step.
Class: Metabolism > Metabolism of terpenoids and polyketides

[C10-C20 isoprenoid biosynthesis, bacteria (module M00364, complete in this genome)]
1) Dimethylallyl diphosphate + Isopentenyl diphosphate => Geranyl diphosphate. Dimethylallyl diphosphate + Isopentenyl diphosphate <=> Diphosphate + Geranyl diphosphate (R01658, EC 2.5.1.1). Catalysed by geranylgeranyl diphosphate synthase, type II: CGC50_03005.
2) Geranyl diphosphate + Isopentenyl diphosphate => trans,trans-Farnesyl diphosphate. Geranyl diphosphate + Isopentenyl diphosphate <=> Diphosphate + trans,trans-Farnesyl diphosphate (R02003, EC 2.5.1.10). Catalysed by geranylgeranyl diphosphate synthase, type II: CGC50_03005.
3) trans,trans-Farnesyl diphosphate + Isopentenyl diphosphate => Geranylgeranyl diphosphate. trans,trans-Farnesyl diphosphate + Isopentenyl diphosphate <=> Diphosphate + Geranylgeranyl diphosphate (R02061, EC 2.5.1.29). Catalysed by geranylgeranyl diphosphate synthase, type II: CGC50_03005.

[Further reactions]
  (S)-3-Hydroxy-3-methylglutaryl-CoA <=> (R)-Mevalonate. (R)-Mevalonate + CoA + 2 NAD+ <=> (S)-3-Hydroxy-3-methylglutaryl-CoA + 2 NADH + 2 H+ (R02081, EC 1.1.1.88). Catalysed by hydroxymethylglutaryl-CoA reductase: CGC50_01345.
  (R)-Mevalonate => (R)-5-Phosphomevalonate. ATP + (R)-Mevalonate <=> ADP + (R)-5-Phosphomevalonate (R02245, EC 2.7.1.36). Catalysed by mevalonate kinase: CGC50_11130.
  Isopentenyl diphosphate <=> Dimethylallyl diphosphate (R01123, EC 5.3.3.2). Catalysed by isopentenyl-diphosphate Delta-isomerase: CGC50_04345.
  D-Glyceraldehyde 3-phosphate + Pyruvate <=> 1-Deoxy-D-xylulose 5-phosphate. Pyruvate + D-Glyceraldehyde 3-phosphate <=> 1-Deoxy-D-xylulose 5-phosphate + CO2 (R05636, EC 2.2.1.7). Catalysed by 1-deoxy-D-xylulose-5-phosphate synthase: CGC50_10075.
  (R)-5-Diphosphomevalonate => Isopentenyl diphosphate. ATP + (R)-5-Diphosphomevalonate <=> ADP + Orthophosphate + Isopentenyl diphosphate + CO2 (R01121, EC 4.1.1.33). Catalysed by diphosphomevalonate decarboxylase: CGC50_05820.
  trans,trans-Farnesyl diphosphate => di-trans,poly-cis-Undecaprenyl diphosphate. trans,trans-Farnesyl diphosphate + 8 Isopentenyl diphosphate <=> di-trans,poly-cis-Undecaprenyl diphosphate + 8 Diphosphate (R06447, EC 2.5.1.31). Catalysed by undecaprenyl diphosphate synthase: CGC50_04895.
  trans,trans-Farnesyl diphosphate => all-trans-Octaprenyl diphosphate. trans,trans-Farnesyl diphosphate + 5 Isopentenyl diphosphate <=> all-trans-Octaprenyl diphosphate + 5 Diphosphate (R09248, EC 2.5.1.90). Catalysed by octaprenyl-diphosphate synthase: CGC50_04585.

[Modules complete in this genome]
  C10-C20 isoprenoid biosynthesis, bacteria (M00364)
